Cell cycle organisation > mitosis and meiosis > metaphase to anaphase transition > Anaphase-Promoting Complex/Cyclosome (APC/C)-dependent ubiquitination > APC/C E3 ubiquitin protein ligase complex
Dioscorea dumetorum, MapMan bin assignment (PLAZA 5.0)

Identifier: 13.3.3.1.1
Parent bin: Cell cycle organisation > mitosis and meiosis > metaphase to anaphase transition > Anaphase-Promoting Complex/Cyclosome (APC/C)-dependent ubiquitination
Child terms with annotated genes: Cell cycle organisation > mitosis and meiosis > metaphase to anaphase transition > Anaphase-Promoting Complex/Cyclosome (APC/C)-dependent ubiquitination > APC/C E3 ubiquitin protein ligase complex > platform subcomplex (7); Cell cycle organisation > mitosis and meiosis > metaphase to anaphase transition > Anaphase-Promoting Complex/Cyclosome (APC/C)-dependent ubiquitination > APC/C E3 ubiquitin protein ligase complex > arc lamp subcomplex (5); Cell cycle organisation > mitosis and meiosis > metaphase to anaphase transition > Anaphase-Promoting Complex/Cyclosome (APC/C)-dependent ubiquitination > APC/C E3 ubiquitin protein ligase complex > catalytic core subcomplex (8)

Cell cycle organisation > mitosis and meiosis > metaphase to anaphase transition > Anaphase-Promoting Complex/Cyclosome (APC/C)-dependent ubiquitination > APC/C E3 ubiquitin protein ligase complex > platform subcomplex (7):
DDU213G0014, DDU274G0564, DDU678G0009, DDU211G0009, DDU678G0004, DDU693G0102, DDU693G0252

Cell cycle organisation > mitosis and meiosis > metaphase to anaphase transition > Anaphase-Promoting Complex/Cyclosome (APC/C)-dependent ubiquitination > APC/C E3 ubiquitin protein ligase complex > arc lamp subcomplex (5):
DDU049G0478 DDU354G0007 DDU479G0043 DDU643G0072 DDU775G0324

Cell cycle organisation > mitosis and meiosis > metaphase to anaphase transition > Anaphase-Promoting Complex/Cyclosome (APC/C)-dependent ubiquitination > APC/C E3 ubiquitin protein ligase complex > catalytic core subcomplex (8):
DDU755G0007, DDU027G0012, DDU739G0296, DDU870G0008, DDU477G0222, DDU585G0003, DDU772G0004, DDU256G0403
